MapMan bin: RNA processing > RNA surveillance > exosome complex > EXO9 core complex > component RRP43
Species: Physcomitrium patens
Database: MapMan bin assignment (PLAZA 5.0)
Identifier: 16.4.1.1.4
Parent bin: RNA processing > RNA surveillance > exosome complex > EXO9 core complex

Genes assigned to this bin (1):
- LOC112296127 (uncharacterized LOC112296127)
